Helicobacter pylori HP9192
==========================

Carbohydrate-active enzymes of this genome, by CAZy family (locus or protein name [GenBank protein]).
Taxonomy ID: 210
Lineage: cellular organisms; Bacteria; Pseudomonadati; Campylobacterota; Epsilonproteobacteria; Campylobacterales; Helicobacteraceae; Helicobacter
Glycoside Hydrolases (GH) in 3 proteins; GlycosylTransferases (GT) in 23 proteins; Carbohydrate Esterases (CE) in 1 proteins; Carbohydrate-Binding Modules (CBM) in 1 proteins

GH23 (1): HK442_04345 [QJW40743.1]
GH23+CBM50 (1): HK442_00830 [QJW40134.1]
GH33 (1): HK442_04670 [QJW40799.1]
GT2 (1): HK442_01430 [QJW40231.1]
GT4 (1): HK442_05750 [QJW40966.1]
GT8 (3): HK442_01770 (fragment) [QJW41348.1]; HK442_01685 (RfaJ) [QJW40279.1]; HK442_07645 [QJW41290.1]
GT9 (4): HK442_02275 (WaaC) [QJW40376.1]; HK442_03150 [QJW40537.1]; HK442_06580 (WaaF) [QJW41105.1]; HK442_07095 [QJW41193.1]
GT11 (2): HK442_01390 (fragment) [QJW40223.1]; HK442_01385 (Futc1) (fragment) [QJW40222.1]
GT19 (1): HK442_03240 [QJW40551.1]
GT25 (3): HK442_03570 [QJW40611.1]; HK442_03460 [QJW40591.1]; HK442_04475 (fragment) [QJW40764.1]
GT28 (1): HK442_06395 (MurG) [QJW41073.1]
GT30 (1): HK442_05385 [QJW40914.1]
GT51 (1): HK442_04575 [QJW40782.1]
GT119 (2): HK442_03880 [QJW41371.1]; HK442_00770 [QJW40122.1]
GT121 (1): HK442_02915 [QJW40493.1]
GTnc (2): HK442_07090 [QJW41192.1]; HK442_02510 [QJW41358.1]
CE11 (1): HK442_02850 (LpxC) [QJW40481.1]